A KEGG organism pathway
Organism: Solicola gregarius (Prokaryotes > Bacteria > Actinomycetota > Solicola)
The steps and any description are KEGG's general ones. This genome's genes are matched to them by orthology.

Reaction sequence 1
Step 1: L-Aspartate => Iminoaspartate. L-Aspartate + Oxygen <=> Iminoaspartate + Hydrogen peroxide (R00481, EC 1.4.3.16). Catalysed by L-aspartate oxidase: L0C25_07870.
Step 2: Iminoaspartate => Quinolinate. Quinolinate + 2 H2O + Orthophosphate <=> Iminoaspartate + Glycerone phosphate (R04292, EC 2.5.1.72). Catalysed by quinolinate synthase: nadA (L0C25_23435).
Step 3: Quinolinate => Nicotinate D-ribonucleotide. Nicotinate D-ribonucleotide + Diphosphate + CO2 <=> Quinolinate + 5-Phospho-alpha-D-ribose 1-diphosphate (R03348, EC 2.4.2.19). Catalysed by nicotinate-nucleotide pyrophosphorylase (carboxylating): nadC (L0C25_07865).
Step 4: Nicotinate D-ribonucleotide <=> Deamino-NAD+. ATP + Nicotinate D-ribonucleotide <=> Diphosphate + Deamino-NAD+ (R03005, EC 2.7.7.18). Catalysed by nicotinate-nucleotide adenylyltransferase: nadD (L0C25_17545).
Step 5: Deamino-NAD+ => NAD+. ATP + Deamino-NAD+ + L-Glutamine + H2O <=> AMP + Diphosphate + NAD+ + L-Glutamate (R00257, EC 6.3.5.1). Catalysed by NAD+ synthase (glutamine-hydrolysing): L0C25_00375.

Further reactions
- 6-Hydroxypseudooxynicotine => 2,6-Dihydroxypseudooxynicotine. 6-Hydroxypseudooxynicotine + Acceptor + H2O <=> 2,6-Dihydroxypseudooxynicotine + Reduced acceptor (R07514, EC 1.5.99.14). Catalysed by 6-hydroxypseudooxynicotine dehydrogenase subunit alpha: L0C25_00100, L0C25_23800; 6-hydroxypseudooxynicotine dehydrogenase subunit gamma: L0C25_09460.
- Maleamate => Maleic acid. Maleic acid + Ammonia <=> Maleamate + H2O (R03540, EC 3.5.1.107). Catalysed by maleamate amidohydrolase: L0C25_19325.
- Maleic acid <=> Fumarate (R01087, EC 5.2.1.1). Catalysed by maleate isomerase: L0C25_14700.
- Succinate semialdehyde => Succinate. Succinate semialdehyde + NAD+ + H2O <=> Succinate + NADH + H+ (R00713, EC 1.2.1.16). Catalysed by succinate-semialdehyde dehydrogenase / glutarate-semialdehyde dehydrogenase: L0C25_14615, L0C25_15085, L0C25_19380.
- Succinate semialdehyde => Succinate. Succinate semialdehyde + NADP+ + H2O <=> Succinate + NADPH + H+ (R00714, EC 1.2.1.16, 1.2.1.79). Catalysed by succinate-semialdehyde dehydrogenase / glutarate-semialdehyde dehydrogenase: L0C25_14615, L0C25_15085, L0C25_19380.
- Nicotinate D-ribonucleotide <=> Nicotinate. Nicotinate D-ribonucleotide + Diphosphate + ADP + Orthophosphate <=> Nicotinate + 5-Phospho-alpha-D-ribose 1-diphosphate + ATP + H2O + H+ (R01724, EC 6.3.4.21). Catalysed by nicotinate phosphoribosyltransferase: L0C25_16505.
- Nicotinate D-ribonucleotide => Nicotinate D-ribonucleoside. Nicotinate D-ribonucleotide + H2O <=> Nicotinate D-ribonucleoside + Orthophosphate (R03346, EC 3.1.3.5). Catalysed by 5'-nucleotidase: L0C25_12135; 5'-nucleotidase: L0C25_06155.
- Nicotinate D-ribonucleoside <=> Nicotinate. Nicotinate D-ribonucleoside + Orthophosphate <=> Nicotinate + alpha-D-Ribose 1-phosphate + H+ (R02295, EC 2.4.2.1). Catalysed by purine-nucleoside phosphorylase: L0C25_15685; purine-nucleoside phosphorylase: deoD (L0C25_03250).
- Deamino-NAD+ => Nicotinate D-ribonucleotide. Deamino-NAD+ + H2O <=> AMP + Nicotinate D-ribonucleotide (R03004, EC 3.6.1.22). Catalysed by NAD+ diphosphatase: nudC (L0C25_03245).
- Nicotinamide => Nicotinate. Nicotinamide + H2O <=> Nicotinate + Ammonia (R01268, EC 3.5.1.19). Catalysed by nicotinamidase/pyrazinamidase: L0C25_04300, L0C25_16500.
- NAD+ => Nicotinamide D-ribonucleotide. NAD+ + H2O <=> AMP + Nicotinamide D-ribonucleotide (R00103, EC 3.6.1.22). Catalysed by NAD+ diphosphatase: nudC.
- Nicotinamide D-ribonucleotide <=> NAD+. ATP + Nicotinamide D-ribonucleotide <=> Diphosphate + NAD+ (R00137, EC 2.7.7.18). Catalysed by nicotinate-nucleotide adenylyltransferase: nadD.
- NAD+ => NADP+. ATP + NAD+ <=> ADP + NADP+ (R00104, EC 2.7.1.23). Catalysed by NAD+ kinase: L0C25_22190.
- NAD+ <=> NADP+. NADPH + NAD+ + H+ <=> NADP+ + NADH + H+ (R13176, EC 7.1.1.1). Catalysed by proton-translocating NAD(P)+ transhydrogenase subunit alpha: L0C25_11595, L0C25_11600; proton-translocating NAD(P)+ transhydrogenase subunit beta: L0C25_11605.
- Nicotinamide D-ribonucleotide => Nicotinate D-ribonucleotide. Nicotinamide D-ribonucleotide + H2O <=> Nicotinate D-ribonucleotide + Ammonia (R02322, EC 3.5.1.42). Catalysed by nicotinamide-nucleotide amidase: L0C25_18645.
- Nicotinamide D-ribonucleotide => Nicotinamide-beta-riboside. Nicotinamide D-ribonucleotide + H2O <=> Nicotinamide-beta-riboside + Orthophosphate (R02323, EC 3.1.3.5). Catalysed by 5'-nucleotidase: L0C25_12135; 5'-nucleotidase: L0C25_06155.
- Nicotinamide-beta-riboside <=> Nicotinamide. Nicotinamide-beta-riboside + Orthophosphate <=> Nicotinamide + alpha-D-Ribose 1-phosphate (R02294, EC 2.4.2.1). Catalysed by purine-nucleoside phosphorylase: L0C25_15685; purine-nucleoside phosphorylase: deoD.

This pathway is Nicotinate and nicotinamide metabolism - Solicola gregarius.
KEGG pathway sgrg00760
Class: Metabolism > Metabolism of cofactors and vitamins

Modules complete in this genome
- NAD biosynthesis, aspartate => quinolinate => NAD (M00115)
